p53 signaling pathway - Phalacrocorax carbo (great cormorant)
KEGG pathway pcao04115
Organism: Phalacrocorax carbo (great cormorant) (Eukaryotes > Animals > Birds > other Neoaves)
The steps and any description are KEGG's general ones. This genome's genes are matched to them by orthology.
Class: Cellular Processes > Cell growth and death

## Interactions and regulation (reference wiring, genes placed by orthology)
Key: -> activation, -| inhibition, => induced expression, =| repressed expression, --- binding, -+- dissociation, ..> indirect effect, -/- lost interaction, ... state change.
CDKN1A/104041102 [CDKN1A] -| the complex of CDK6 + CCND1/CCND2/CCND3; CCNE2/CCNE1
GADD45G -| the complex of CDK1 + CCNB1/CCNB2
CASP8/104042978 [CASP8] -> CASP3
SIAH1 ..> 104048577 [CYC]/104050046 [CYC]
104048577 [CYC]/104050046 [CYC] -> CASP9
CASP9 -> CASP3
BID ..> 104048577 [CYC]/104050046 [CYC]
APAF1 -> CASP9
MDM4 -> MDM2
IGFBP3 -| IGF1

## Genes
CHEK2 (104040006): serine/threonine-protein kinase Chk2 [K06641; EC 2.7.11.1]
ATR (104051838): LOW QUALITY PROTEIN: serine/threonine-protein kinase ATR [K06640; EC 2.7.11.1]
GORAB (104041296): LOW QUALITY PROTEIN: RAB6-interacting golgin [K19748]
MDM2 (104047943): E3 ubiquitin-protein ligase Mdm2 isoform X1 [K06643; EC 2.3.2.27]
MDM4 (104049959): LOW QUALITY PROTEIN: protein Mdm4 [K10127]
104041102: cyclin-dependent kinase inhibitor 1-like [K06625]
CDKN1A (104053193): cyclin-dependent kinase inhibitor 1-like [K06625]
CCND1 (104051640): G1/S-specific cyclin-D1 [K04503]
CCND2 (104047027): G1/S-specific cyclin-D2 [K10151]
CCND3 (104049627): G1/S-specific cyclin-D3 [K10152]
CDK6 (104051273): cyclin-dependent kinase 6 [K02091; EC 2.7.11.22]
CCNE2 (104044533): LOW QUALITY PROTEIN: G1/S-specific cyclin-E2 [K06626]
CCNE1 (104050736): G1/S-specific cyclin-E1 [K06626]
CCNB1 (104040022): G2/mitotic-specific cyclin-B1 [K05868]
CCNB2 (104048214): G2/mitotic-specific cyclin-B2 [K21770]
CDK1 (104051054): glycogen synthase kinase-3 beta isoform X1 [K02087; EC 2.7.11.22, 2.7.11.23]
GADD45G (104045233): growth arrest and DNA damage-inducible protein GADD45 gamma [K04402]
GTSE1 (104049642): G2 and S phase-expressed protein 1 [K10129]
FAS (104051511): tumor necrosis factor receptor superfamily member 6-like [K04390]
PIDD1 (104039575): p53-induced death domain-containing protein 1 [K10130]
104042978: caspase-8-like [K04398; EC 3.4.22.61]
CASP8 (104051994): caspase-8 [K04398; EC 3.4.22.61]
BID (104041342): BH3-interacting domain death agonist [K04726]
PMAIP1 (104047414): phorbol-12-myristate-13-acetate-induced protein 1 [K10131]
BCL2L1 (104041700): bcl-2-like protein 1 [K04570]
TP53I3 (104043444): LOW QUALITY PROTEIN: quinone oxidoreductase PIG3 [K10133; EC 1.6.5.5]
SHISA5 (104042614): LOW QUALITY PROTEIN: protein shisa-5 [K10135]
104046339: p53 apoptosis effector related to PMP-22-like [K10136]
PERP (104046340): p53 apoptosis effector related to PMP-22-like [K10136]
ZMAT3 (104049908): zinc finger matrin-type protein 3 [K10137]
SIAH1 (104040795): E3 ubiquitin-protein ligase SIAH1 [K04506; EC 2.3.2.27]
104048577: cytochrome c [K08738]
104050046: LOW QUALITY PROTEIN: cytochrome c, somatic-like [K08738]
APAF1 (104039353): apoptotic protease-activating factor 1 [K02084]
CASP9 (104050608): LOW QUALITY PROTEIN: caspase-9 [K04399; EC 3.4.22.62]
CASP3 (104053240): caspase-3 [K02187; EC 3.4.22.56]
AIFM2 (104049539): apoptosis-inducing factor 2 [K22745]
IGFBP3 (104043690): insulin-like growth factor-binding protein 3 [K10138]
IGF1 (104041892): insulin-like growth factor I [K05459]
104040413: CD82 antigen-like [K06509]
THBS1 (104039883): thrombospondin-1 [K16857]
SERPINB5 (104053483): serpin B5 [K10139]
DDB2 (104040121): DNA damage-binding protein 2 isoform X1 [K10140]
RRM2B (104045352): ribonucleoside-diphosphate reductase subunit M2 B [K10808; EC 1.17.4.1]
RRM2 (104053148): LOW QUALITY PROTEIN: ribonucleoside-diphosphate reductase subunit M2 [K10808; EC 1.17.4.1]
SESN3 (104044412): sestrin-3 [K10141]
SESN1 (104044515): sestrin-1 [K10141]
104053841: sestrin-3-like [K10141]
SESN2 (104041585): sestrin-2-like [K20394]
PTEN (104040451): phosphatidylinositol 3,4,5-trisphosphate 3-phosphatase and dual-specificity protein phosphatase PTEN [K01110; EC 3.1.3.16, 3.1.3.48, 3.1.3.67]
TSC2 (104048872): LOW QUALITY PROTEIN: tuberin [K07207]
STEAP3 (104044181): metalloreductase STEAP3 isoform X1 [K10142; EC 1.16.1.-]
RCHY1 (104042789): RING finger and CHY zinc finger domain-containing protein 1 [K10144; EC 2.3.2.27]
CCNG1 (104045924): cyclin-G1 [K10145]
CCNG2 (104052010): cyclin-G2 [K10146]
PPM1D (104040148): protein phosphatase 1D [K10147; EC 3.1.3.16]
